Organism: Francisella opportunistica. Proteins placed by automatic annotation (unreviewed entries).

Sub-pathway: 5,6,7,8-tetrahydrofolate from 7,8-dihydrofolate
Step 1 of 1: dihydrofolate reductase (EC 1.5.1.3). Genes: CGC43_01035 (A0A345JPM3)
  (6S)-5,6,7,8-tetrahydrofolate + NADP(+) = 7,8-dihydrofolate + NADPH + H(+) [RHEA:15009]

Not placed at a step:
Other members. Genes: folK (CGC43_04300, A0A345JRB0)

Pathway: tetrahydrofolate biosynthesis (cofactor biosynthesis) in Francisella opportunistica.
